Folate biosynthesis in unclassified Clostridiales 5 (metagenomic species pangenome msp_0384)
Subsystem of Gut microbiome atlas model msp_0384, a genome-scale metabolic model of unclassified Clostridiales 5 (metagenomic species pangenome msp_0384). It holds 5 reactions.
The model file names no subsystems; reactions are grouped by the subsystem or pathway that their identifiers have in BiGG, VMH, KEGG or MetaCyc, so a group may be only a fragment of its pathway.

- ATP + L-Glutamate + Tetrahydrofolate => ADP + Phosphate + H+ + THF-L-glutamate in the cytosol. Tetrahydrofolate:L-glutamate gamma-ligase (ADP-forming) (EC 6.3.2.17), no gene assigned.
- ATP + L-Glutamate + Dihydropteroate => ADP + Phosphate + H+ + Dihydrofolate in the cytosol. 7,8-dihydropteroate:L-glutamate ligase (ADP-forming) (EC 6.3.2.12, 6.3.2.17), no gene assigned.
- ATP + 6-hydroxymethyl dihydropterin => AMP + 2-Amino-4-hydroxy-6-hydroxymethyl-7-8-dihydropteridinediphosphate in the cytosol. ATP:2-amino-4-hydroxy-6-hydroxymethyl-7,8-dihydropteridine (EC 2.7.6.3), no gene assigned.
- 7,8-Dihydroneopterin 3'-triphosphate <=> H+ + Triphosphate + 6-Pyruvoyltetrahydropterin in the cytosol. 2-Amino-4-hydroxy-6-(erythro-1,2,3-trihydroxypropyl) (EC 4.2.3.12), no gene assigned.
- 3 H2O + 7,8-Dihydroneopterin 3'-triphosphate => 3 Phosphate + 3 H+ + Dihydroneopterin in the cytosol. 2-Amino-4-hydroxy-6-(erythro-1,2,3-trihydroxypropyl) (EC 3.1.3.1), no gene assigned.